EMBL GEMs Myroides profundi D25: Central Metabolism
Organism: Myroides profundi D25
4 reactions and 7 genes.
The model file names no subsystems; reactions are grouped by the subsystem or pathway that their identifiers have in BiGG, VMH, KEGG or MetaCyc, so a group may be only a fragment of its pathway.

reaction | equation | compartment | EC | gene rule | PMID
GHBDHy: Gamma-hydroxybutyrate dehydrogenase (NADPH) | H+ + NADPH + Succinic semialdehyde ⇌ Gamma-hydroxybutyrate + NADP+ | cytosol | 1.1.1.-, 1.1.1. | WP_041893340.1 | -
INS2D: Inositol 2-dehydrogenase | Myo-Inositol + NAD+ → H+ + NADH + 2-Inosose | cytosol | 1.1.1.18 | WP_041889976.1 | -
OCOAT1: 3-oxoacid CoA-transferase (Succinyl-CoA: acetoacetate) | Acetoacetate + Succinyl-CoA → Acetoacetyl-CoA + Succinate | cytosol | 2.8.3.5 | WP_006257823.1 or WP_016649966.1 or (WP_006257823.1 and WP_016649966.1) | -
FRD2rpp: Fumarate reductase / succinate dehydrogenase (irreversible) (periplasmic, membrane potential dissipating) | Menaquinone 8 [cytosol] + Succinate [cytosol] + 2 H+ [periplasm] → Fumarate [cytosol] + 2 H+ [cytosol] + Menaquinol 8 [cytosol] | several | - | WP_006258447.1 and WP_041894780.1 and WP_041894783.1 | -

Genes: WP_006258447.1, WP_041894780.1, WP_041894783.1, WP_041893340.1, WP_041889976.1, WP_006257823.1, WP_016649966.1